Organism: Dioscorea dumetorum
Source: MapMan bin assignment (PLAZA 5.0)

Genes assigned to this bin (2):
- DDU743G0232
- DDU815G0035

MapMan bin: Amino acid metabolism > biosynthesis > aspartate family > aspartate-derived amino acids > lysine > diaminopimelate epimerase
Identifier: 4.1.2.2.3.4
Parent bin: Amino acid metabolism > biosynthesis > aspartate family > aspartate-derived amino acids > lysine
